Organism: Anthoceros agrestis
Source: MapMan bin assignment (PLAZA 5.0)

Genes assigned to this bin (2):
- AagrBONN_evm.TU.Sc2ySwM_368.2000
- AagrBONN_evm.TU.Sc2ySwM_369.546

MapMan bin: Amino acid metabolism > biosynthesis > serine family > glycine > serine hydroxymethyltransferase (SHM)
Identifier: 4.1.4.3.1
Parent bin: Amino acid metabolism > biosynthesis > serine family > glycine
